L-proline degradation into L-glutamate in Metarhizium hybridum

Class: Amino-acid degradation. Proteins placed by automatic annotation (unreviewed entries).

Sub-pathway: L-glutamate from L-proline
Step 2 of 2: L-glutamate gamma-semialdehyde dehydrogenase (EC 1.2.1.88). Genes: MAN_05124 (A0A0B4F8I5), MAN_07780 (A0A0B4G2B7)
  L-glutamate 5-semialdehyde + NAD(+) + H2O = L-glutamate + NADH + 2 H(+) [RHEA:30235]
